A KEGG organism pathway
Organism: Cycloclasticus zancles (Prokaryotes > Bacteria > other Gammaproteobacteria > Cycloclasticus)
Projected from a reference pathway through KEGG orthologs, so not all of it need apply to this organism.

Reactions:
  UDP-glucose <=> UDP-glucuronate. UDP-glucose + H2O + 2 NAD+ <=> UDP-glucuronate + 2 NADH + 2 H+ (R00286, EC 1.1.1.22). Catalysed by UDPglucose 6-dehydrogenase: CYCME_0465, CYCME_0237, ugd (CYCME_2263).
  D-Glucose 1-phosphate => UDP-glucose. UTP + D-Glucose 1-phosphate <=> Diphosphate + UDP-glucose (R00289, EC 2.7.7.9). Catalysed by UTP--glucose-1-phosphate uridylyltransferase: CYCME_0463.
  D-Ribulose 5-phosphate <=> D-Xylulose 5-phosphate (R01529, EC 5.1.3.1). Catalysed by ribulose-phosphate 3-epimerase: CYCME_0421.

Compounds on the reference map, across all species:
Pyruvate; 2-Oxoglutarate; UDP-glucose; D-Glucose 1-phosphate; Glycerone phosphate; Glycerol; UDP-glucuronate; D-Xylose; D-Glucuronate; D-Ribulose 5-phosphate; 2-Dehydro-3-deoxy-D-gluconate; D-Arabinose; D-Xylulose 5-phosphate; L-Arabinose; Glycolaldehyde; D-Ribulose; D-Xylulose; L-Xylulose; D-Galacturonate; Xylitol; 2,5-Dioxopentanoate; Pectate; Ribitol; D-Lyxose; D-Xylonate; L-Ribulose; D-Mannonate; L-Arabitol; D-Tagaturonate; 3-Dehydro-L-gulonate; Pectin; CDP-ribitol; L-Gulonate; D-Altronate; D-Fructuronate; D-Ribitol 5-phosphate; L-Ribulose 5-phosphate; L-Lyxose; D-Arabitol; D-Xylonolactone; Digalacturonate; L-Glyceraldehyde; D-Xylono-1,4-lactone; beta-D-Glucuronoside; L-Xylulose 5-phosphate; 2-Dehydro-3-deoxy-D-xylonate; 5-Dehydro-4-deoxy-D-glucuronate; (4S)-4,6-Dihydroxy-2,5-dioxohexanoate; (4R,5S)-4,5,6-Trihydroxy-2,3-dioxohexanoate; D-Glucuronate 1-phosphate; L-Xylonate; L-Lyxonate; 4-(4-Deoxy-alpha-D-gluc-4-enuronosyl)-D-galacturonate; L-Xylulose 1-phosphate; 3-Dehydro-L-gulonate 6-phosphate; L-Galactonate; 2-Dehydro-3-deoxy-L-galactonate; D-Ribulose 1-phosphate; 4-Deoxy-L-threo-hex-4-enopyranuronate

Name of this pathway: Pentose and glucuronate interconversions - Cycloclasticus zancles
KEGG pathway cza00040
Class: Metabolism > Carbohydrate metabolism

Related pathways:
  Glycolysis / Gluconeogenesis; Citrate cycle (TCA cycle); Pentose phosphate pathway; Galactose metabolism; Starch and sucrose metabolism; Amino sugar and nucleotide sugar metabolism; Glycerolipid metabolism; Inositol phosphate metabolism; Riboflavin metabolism
